Thiamine metabolism in Enterococcus faecalis ERR2221346
Subsystem of AGORA2 Enterococcus faecalis ERR2221346, a genome-scale metabolic model of Enterococcus faecalis ERR2221346, version 2.01. It holds 7 reactions and 7 genes.

reaction | equation | compartment | EC | gene rule | PMID
THZPSN: thiazole phosphate synthesis | ATP + L-cysteine + 1-deoxy-D-xylulose 5-phosphate + L-tyrosine -> 4-Hydroxy-benzyl alcohol + 4-Methyl-5-(2-phosphoethyl)-thiazole + L-alanine + AMP + CO2 + H2O + H+ + Diphosphate | cytosol | - | unknown genes and (ERR2221346.contigs.RAST.CDS.2191 or ERR2221346.contigs.RAST.CDS.1402) and unknown genes | -
TMPPP: thiamine-phosphate diphosphorylase | 2-Methyl-4-amino-5-hydroxymethylpyrimidine diphosphate + 4-Methyl-5-(2-phosphoethyl)-thiazole + H+ -> Diphosphate + Thiamin monophosphate | cytosol | 2.5.1.3 | ERR2221346.contigs.RAST.CDS.371 | -
TMDPK: Thiamin Pyrophosphokinase (Ec 2.7.6.2) | ATP + Thiamin -> AMP + H+ + Thiamine diphosphate | cytosol | 2.7.6.2 | ERR2221346.contigs.RAST.CDS.925 | -
TMN: thiaminase | H2O + Thiamin -> 4-Amino-5-hydroxymethyl-2-methylpyrimidine + 4-Methyl-5-(2-hydroxyethyl)-thiazole + H+ | cytosol | 3.5.99.2 | ERR2221346.contigs.RAST.CDS.380 | -
HMPK1: hydroxymethylpyrimidine kinase (ATP) | 4-Amino-5-hydroxymethyl-2-methylpyrimidine + ATP -> 4-Amino-2-methyl-5-phosphomethylpyrimidine + ADP + H+ | cytosol | 2.7.1.49 | ERR2221346.contigs.RAST.CDS.372 | -
PMPK: phosphomethylpyrimidine kinase | 4-Amino-2-methyl-5-phosphomethylpyrimidine + ATP -> 2-Methyl-4-amino-5-hydroxymethylpyrimidine diphosphate + ADP | cytosol | 2.7.4.7 | ERR2221346.contigs.RAST.CDS.372 | -
HETZK: hydroxyethylthiazole kinase | 4-Methyl-5-(2-hydroxyethyl)-thiazole + ATP -> 4-Methyl-5-(2-phosphoethyl)-thiazole + ADP + H+ | cytosol | 2.7.1.50 | ERR2221346.contigs.RAST.CDS.370 | -